MapMan bin: Cell wall organisation > cutin and suberin > cuticular lipid formation > acyl-reduction pathway > fatty acyl CoA reductase
Species: Capsicum annuum
Database: MapMan bin assignment (PLAZA 5.0)
Identifier: 21.9.1.6.1
Parent bin: Cell wall organisation > cutin and suberin > cuticular lipid formation > acyl-reduction pathway

Genes assigned to this bin (6):
CAN.G1149.2 CAN.G1577.16 CAN.G1577.18 CAN.G1577.20 CAN.G919.17 CAN.G919.19
